A KEGG organism pathway
Organism: Clavibacter californiensis (Prokaryotes > Bacteria > Actinomycetota > Clavibacter)
The steps and any description are KEGG's general ones. This genome's genes are matched to them by orthology.
Only part of this genome's gene assignments is listed here.

[Reactions]
Nitrite => Ammonia. Ammonia + 3 NAD+ + 2 H2O <=> Nitrite + 3 NADH + 3 H+ (R00787, EC 1.7.1.15). Catalysed by nitrite reductase (NADH) large subunit: nirB (FGD68_08265).
Ammonia => L-Glutamine. ATP + L-Glutamate + Ammonia <=> ADP + Orthophosphate + L-Glutamine (R00253, EC 6.3.1.2). Catalysed by glutamine synthetase: FGD68_10600, glnA (FGD68_10610).
L-Glutamate <=> Ammonia. L-Glutamate + NADP+ + H2O <=> 2-Oxoglutarate + Ammonia + NADPH + H+ (R00248, EC 1.4.1.13). Catalysed by glutamate synthase (NADPH) large chain: gltB (FGD68_11235); glutamate synthase (NADPH) small chain: FGD68_11230.
L-Glutamine => L-Glutamate. 2 L-Glutamate + NADP+ <=> L-Glutamine + 2-Oxoglutarate + NADPH + H+ (R00114, EC 1.4.1.13). Catalysed by glutamate synthase (NADPH) large chain: gltB; glutamate synthase (NADPH) small chain: FGD68_11230.
CO2 => HCO3-. HCO3- + H+ <=> CO2 + H2O (R10092, EC 4.2.1.1). Catalysed by carbonic anhydrase: FGD68_13575.

The pathway described above: Nitrogen metabolism - Clavibacter californiensis
KEGG pathway ccaf00910
Class: Metabolism > Energy metabolism
